Lysine metabolism in Clostridium chromiireducens DSM 23318
Subsystem of EMBL GEMs Clostridium chromiireducens DSM 23318, a genome-scale metabolic model of Clostridium chromiireducens DSM 23318. It holds 6 reactions and 4 genes.
The model file names no subsystems; reactions are grouped by the subsystem or pathway that their identifiers have in BiGG, VMH, KEGG or MetaCyc, so a group may be only a fragment of its pathway.

reaction | equation | compartment | EC | gene rule | PMID
LYSMO: Lysine oxygenase | L-Lysine + O2 → CO2 + H+ + H2O + 5-Aminopentanamide | cytosol | 1.13.12.2 | WP_079442035.1 | -
APENTAMAH | H2O + 5-Aminopentanamide → 5-Aminopentanoate + Ammonia | cytosol | 3.5.1.30 | WP_079440323.1 | -
APTNAT: 5-aminopentanoate:2-oxoglutarate aminotransferase | 2-Oxoglutarate + 5-Aminopentanoate ⇌ L-Glutamate + 5-Oxopentanoate | cytosol | 2.6.1.48 | - | -
OXPTNDH: Glutarate-semialdehyde:NAD+ oxidoreductase | H2O + Nicotinamide adenine dinucleotide + 5-Oxopentanoate → 2 H+ + Nicotinamide adenine dinucleotide - reduced + Glutarate | cytosol | 1.2.1.20 | WP_079441524.1 or WP_079442081.1 | -
GLCOAS: Glutaryl-CoA synthetase | ATP + Coenzyme A + Glutarate → ADP + Phosphate + Glutaryl-CoA | cytosol | 6.2.1.6 | - | -
GLUTCOADHc: Glutaryl-CoA dehydrogenase (citosol) | Flavin adenine dinucleotide oxidized + H+ + Glutaryl-CoA → Crotonoyl-CoA + CO2 + Flavin adenine dinucleotide reduced | cytosol | 1.3.99.7 | - | -

Genes: WP_079440323.1, WP_079442035.1, WP_079441524.1, WP_079442081.1